Organism: Medicago truncatula
Source: MapMan bin assignment (PLAZA 5.0)

Subgroup 1 (3):
Medtr6g009370, Medtr7g080810, Medtr8g010180

Subgroup 2 (8):
Medtr3g437630, Medtr2g078810, Medtr4g109170, Medtr8g023720, Medtr3g095100, Medtr3g009400, Medtr1g098360, Medtr1g100787

Subgroup 3 (3):
Medtr1g096260, Medtr1g096270, Medtr7g091680

MapMan bin: Protein modification > phosphorylation > TKL protein kinase superfamily > LRR-X protein kinase families
Identifier: 18.4.1.10
Parent bin: Protein modification > phosphorylation > TKL protein kinase superfamily
Child terms with annotated genes: Protein modification > phosphorylation > TKL protein kinase superfamily > LRR-X protein kinase families > protein kinase (LRR-Xa) (3); Protein modification > phosphorylation > TKL protein kinase superfamily > LRR-X protein kinase families > protein kinase (LRR-Xb) (8); Protein modification > phosphorylation > TKL protein kinase superfamily > LRR-X protein kinase families > protein kinase (LRR-Xc) (3)
